Agmatine biosynthesis in Grimontia sedimenti

Class: Amine and polyamine biosynthesis. Proteins placed by automatic annotation (unreviewed entries).

Sub-pathway: agmatine from L-arginine
Step 1 of 1: arginine decarboxylase (EC 4.1.1.19). Genes: speA (G5S52_14250, A0A6M1RGY1)
  L-arginine + H(+) = agmatine + CO2 [RHEA:17641]
